Glyoxylate Metabolism in Clostridium arbusti SL206
Subsystem of EMBL GEMs Clostridium arbusti SL206, a genome-scale metabolic model of Clostridium arbusti SL206. It holds 3 reactions and 3 genes.
The model file names no subsystems; reactions are grouped by the subsystem or pathway that their identifiers have in BiGG, VMH, KEGG or MetaCyc, so a group may be only a fragment of its pathway.

1. Glycerate kinase (GLYCK), EC 2.7.1.31
   ATP + (R)-Glycerate => 3-Phospho-D-glycerate + ADP + H+  (cytosol)
   Genes: WP_010232990.1 or WP_010238207.1

2. Glycolate dehydrogenase (NAD) (GLYCLTDx), EC 1.1.1.79
   Glyoxylate + H+ + NADH => Glycolate + NAD+  (cytosol)
   Genes: WP_010232870.1

3. Glycolate dehydrogenase (NADP) (GLYCLTDy), EC 1.1.1.79
   Glyoxylate + H+ + NADPH => Glycolate + NADP+  (cytosol)
   Genes: WP_010232870.1